Organism: Streptococcus oralis subsp. oralis. Proteins placed by automatic annotation (unreviewed entries).

Sub-pathway: UDP from UMP (UMPK route)
Step 1 of 1: UMP kinase (EC 2.7.4.22). Genes: pyrH (B7712_03640, A0A0F2DN30)
  UMP + ATP = UDP + ADP [RHEA:24400]

Sub-pathway: CTP from UDP
Step 2 of 2: CTP synthase (glutamine hydrolyzing) (EC 6.3.4.2). Genes: pyrG (B7712_00565, A0A1X1I834)
  UTP + L-glutamine + ATP + H2O = CTP + L-glutamate + ADP + phosphate + 2 H(+) [RHEA:26426]
  L-glutamine + H2O = L-glutamate + NH4(+) [RHEA:15889]
  UTP + NH4(+) + ATP = CTP + ADP + phosphate + 2 H(+) [RHEA:16597]

Pathway: CTP biosynthesis via de novo pathway (pyrimidine metabolism) in Streptococcus oralis subsp. oralis.
